Complex: Predicted complex PLAAT5-VCPIP1
Organism: Homo sapiens
Complex Portal accession: CPX-13052

Components:
VCPIP1 (Deubiquitinating protein VCPIP1, UniProt Q96JH7)
PLAAT5 (Phospholipase A and acyltransferase 5, UniProt Q96KN8)

hu.MAP: huMAP3_02400.1
Evidence: machine learning method evidence used in automatic assertion (ECO:0008004)